RNA biosynthesis > RNA polymerase II-dependent transcription > transcription co-activation > TAF module shared with SAGA/TFIId complexes > component TAF10
Hordeum vulgare, MapMan bin assignment (PLAZA 5.0)

Identifier: 15.3.4.1.4
Parent bin: RNA biosynthesis > RNA polymerase II-dependent transcription > transcription co-activation > TAF module shared with SAGA/TFIId complexes

Genes assigned to this bin (2):
- Horvu_MOREX_7H01G221800
- Horvu_MOREX_5H01G364800
